Organism: Cardamine hirsuta
Source: MapMan bin assignment (PLAZA 5.0)

Triskelion structure (5):
CARHR082840, CARHR085720, CARHR111430, CARHR135000, CARHR161520

AP-1 network cargo adaptor complex (7):
CARHR024300 CARHR255190 CARHR052880 CARHR243730 CARHR051770 CARHR107540 CARHR010920

AP-2 cargo adaptor complex (6):
CARHR190820, CARHR174880, CARHR037430, CARHR255190, CARHR151250, CARHR181810

AP-3 cargo adaptor complex (6):
CARHR038730, CARHR054920, CARHR093630, CARHR159380, CARHR160410, CARHR165530

AP-4 vacuole cargo adaptor complex (3):
CARHR031030 CARHR201730 CARHR110250

AP-5 cargo adaptor complex (3):
CARHR090140, CARHR095390, CARHR111460

TPLATE cargo co-adaptor complex (10):
CARHR015900, CARHR021200, CARHR021980, CARHR075150, CARHR104050, CARHR116020, CARHR160100, CARHR188770, CARHR240180, CARHR271250

Accessory factor activities (18):
CARHR002390, CARHR004450, CARHR015200, CARHR015450, CARHR022010, CARHR026320, CARHR029670, CARHR060780, CARHR068420, CARHR068660, CARHR091480, CARHR144150, CARHR144530, CARHR218090, CARHR233450, CARHR244830, CARHR250950, CARHR270990

Plasma membrane detachment (2):
CARHR283780, CARHR010390

MapMan bin: Vesicle trafficking > post-Golgi trafficking > clathrin coated vesicle (CCV) machinery
Identifier: 22.3.1
Parent bin: Vesicle trafficking > post-Golgi trafficking
Child terms with annotated genes: Vesicle trafficking > post-Golgi trafficking > clathrin coated vesicle (CCV) machinery > clathrin triskelion structure (5); Vesicle trafficking > post-Golgi trafficking > clathrin coated vesicle (CCV) machinery > AP-1 trans-Golgi network cargo adaptor complex (7); Vesicle trafficking > post-Golgi trafficking > clathrin coated vesicle (CCV) machinery > AP-2 cargo adaptor complex (6); Vesicle trafficking > post-Golgi trafficking > clathrin coated vesicle (CCV) machinery > AP-3 cargo adaptor complex (6); Vesicle trafficking > post-Golgi trafficking > clathrin coated vesicle (CCV) machinery > AP-4 vacuole cargo adaptor complex (3); Vesicle trafficking > post-Golgi trafficking > clathrin coated vesicle (CCV) machinery > AP-5 cargo adaptor complex (3); Vesicle trafficking > post-Golgi trafficking > clathrin coated vesicle (CCV) machinery > TPLATE cargo co-adaptor complex (10); Vesicle trafficking > post-Golgi trafficking > clathrin coated vesicle (CCV) machinery > CCV accessory factor activities (18); Vesicle trafficking > post-Golgi trafficking > clathrin coated vesicle (CCV) machinery > CCV plasma membrane detachment (2)
